Organism: Mus musculus (translated from human by orthology)
Modification: phosphorylation
Evidence: text mining, prediction, high-throughput screens or automatic expansion of pathway diagrams; not curated as such by hand; the effect may be indirect

Proteins and sites reported downstream:
- Plcg2: Tyr1217 [Sparser; PMID 28393919]

Upstream protein: Clec4e
Protein name: C-type lectin domain family 4 member E